# Lipid metabolism > glycerolipid biosynthesis > phosphatidylethanolamine > CDP-ethanolamine pathway

Organism: Oryza sativa Kitaake
Source: MapMan bin assignment (PLAZA 5.0)

Lipid metabolism > glycerolipid biosynthesis > phosphatidylethanolamine > CDP-ethanolamine pathway > serine decarboxylase (1):
OsKitaake02g199400

Lipid metabolism > glycerolipid biosynthesis > phosphatidylethanolamine > CDP-ethanolamine pathway > ethanolamine kinase (1):
OsKitaake09g113500

Lipid metabolism > glycerolipid biosynthesis > phosphatidylethanolamine > CDP-ethanolamine pathway > CTP:phosphorylethanolamine cytidylyltransferase (4):
- OsKitaake08g071900
- OsKitaake10g080000
- OsKitaake11g012600
- OsKitaake12g016100

Lipid metabolism > glycerolipid biosynthesis > phosphatidylethanolamine > CDP-ethanolamine pathway > aminoalcohol phosphotransferase (2):
OsKitaake06g072600, OsKitaake02g015600

Identifier: 5.2.4.1
Parent bin: Lipid metabolism > glycerolipid biosynthesis > phosphatidylethanolamine
Child terms with annotated genes: Lipid metabolism > glycerolipid biosynthesis > phosphatidylethanolamine > CDP-ethanolamine pathway > serine decarboxylase (1); Lipid metabolism > glycerolipid biosynthesis > phosphatidylethanolamine > CDP-ethanolamine pathway > ethanolamine kinase (1); Lipid metabolism > glycerolipid biosynthesis > phosphatidylethanolamine > CDP-ethanolamine pathway > CTP:phosphorylethanolamine cytidylyltransferase (4); Lipid metabolism > glycerolipid biosynthesis > phosphatidylethanolamine > CDP-ethanolamine pathway > aminoalcohol phosphotransferase (2)
